Alanine, aspartate and glutamate metabolism in Brucella microti (strain CCM 4915)
Subsystem of Path2Models BMID000000141273, a genome-scale metabolic model of Brucella microti (strain CCM 4915). It holds 27 reactions and 55 genes.
The model assigns no subsystems; reactions are grouped by the KEGG pathway of their KEGG reaction, so a group may be only a fragment of its pathway. Arrows are two-way because the pipeline did not curate directions.

1. 5-phosphoribosylamine:diphosphate phospho-alpha-D-ribosyltransferase (glutamate-amidating), EC 2.4.2.14
   H2O + L-glutamine zwitterion + 5-phosphoribosyl diphosphate <-> diphosphate(3-) + 5-phosphonato-D-ribosylaminium(1-) + L-glutamate  (intracellular)
   Genes: BMI_I449 or MetaCyc_GJUE_449_MONOMER

2. hydrogen-carbonate:L-glutamine amido-ligase (ADP-forming, carbamate-phosphorylating), EC 6.3.5.5
   H2O + 2 ATP + L-glutamine zwitterion + bicarbonate <-> 2 H(+) + carbamoyl phosphate(2-) + 2 ADP + L-glutamate + phosphate  (intracellular)
   Genes: BMI_I1498 or BMI_I1503 or MetaCyc_GJUE_1494_MONOMER or MetaCyc_GJUE_1499_MONOMER

3. carbamoyl-phosphate:L-aspartate carbamoyltransferase, EC 2.1.3.2
   H(+) + N-carbamoyl-L-aspartate(2-) + phosphate <-> carbamoyl phosphate(2-) + L-aspartate(1-)  (intracellular)
   Genes: BMI_II595 or MetaCyc_GJUE_2797_MONOMER

4. IMP:L-aspartate ligase (GDP-forming), EC 6.3.4.4
   H(+) + IMP(2-) + L-aspartate(1-) + GTP <-> 2 H(+) + GDP(2-) + N(6)-(1,2-dicarboxylatoethyl)-AMP(4-) + phosphate  (intracellular)
   Genes: BMI_I1704 or MetaCyc_GJUE_1700_MONOMER

5. N6-(1,2-dicarboxyethyl)AMP AMP-lyase (fumarate-forming), EC 4.3.2.2
   AMP + fumarate(2-) <-> N(6)-(1,2-dicarboxylatoethyl)-AMP(4-)  (intracellular)
   Genes: BMI_I846 or MetaCyc_GJUE_844_MONOMER

6. L-Asparagine amidohydrolase, EC 3.5.1.1, 3.5.1.38, 3.5.5.4
   NH4(+) + L-aspartate(1-) <-> L-asparagine zwitterion + H2O  (intracellular)
   Genes: BMI_I1982 or BMI_I1984 or MetaCyc_GJUE_1978_MONOMER or MetaCyc_GJUE_1980_MONOMER

7. L-aspartate:ammonia ligase (AMP-forming), EC 6.3.1.1, 6.3.5.4
   H(+) + diphosphate(3-) + AMP + L-asparagine zwitterion <-> NH4(+) + ATP + L-aspartate(1-)  (intracellular)
   Genes: BMI_I1982 or BMI_I1984

8. L-Aspartate:2-oxoglutarate aminotransferase, EC 2.6.1.1
   oxaloacetate + L-glutamate <-> 2-oxoglutarate + L-aspartate(1-)  (intracellular)
   Genes: BMI_I1510 or MetaCyc_GJUE_1506_MONOMER

9. L-Glutamate:NADP+ oxidoreductase (transaminating), EC 1.4.1.13
   H(+) + 2-oxoglutarate + L-glutamine zwitterion + NADPH <-> NADP(+) + 2 L-glutamate  (intracellular)
   Genes: BMI_I289 or BMI_II56 or BMI_II57 or BMI_I1510 or BMI_I1835 or BMI_I230 or MetaCyc_GJUE_2258_MONOMER or MetaCyc_GJUE_2259_MONOMER

10. L-glutamate:NAD+ oxidoreductase (transaminating), EC 1.4.1.14
   H(+) + NADH(2-) + 2-oxoglutarate + L-glutamine zwitterion <-> NAD(+) + 2 L-glutamate  (intracellular)
   Genes: BMI_I289 or BMI_II56 or BMI_II57 or BMI_I1510 or BMI_I1835 or BMI_I230 or MetaCyc_GJUE_2258_MONOMER or MetaCyc_GJUE_2259_MONOMER

11. L-glutamate:NAD+ oxidoreductase (deaminating), EC 1.4.1.2, 1.4.1.3, 1.4.1.4
   H2O + NAD(+) + L-glutamate <-> H(+) + NADH(2-) + NH4(+) + 2-oxoglutarate  (intracellular)
   Genes: BMI_I1835 or BMI_I230 or BMI_I1510 or BMI_I289 or BMI_II56 or BMI_II57 or MetaCyc_GJUE_230_MONOMER

12. L-Glutamate:NADP+ oxidoreductase (deaminating), EC 1.4.1.13, 1.4.1.2, 1.4.1.3, 1.4.1.4
   H2O + NADP(+) + L-glutamate <-> H(+) + NH4(+) + 2-oxoglutarate + NADPH  (intracellular)
   Genes: BMI_I230 or BMI_I1510 or BMI_I1835 or BMI_I289 or BMI_II56 or BMI_II57 or MetaCyc_GJUE_2258_MONOMER or MetaCyc_GJUE_2259_MONOMER or MetaCyc_GJUE_230_MONOMER

13. 4-aminobutanoate:2-oxoglutarate aminotransferase, EC 2.6.1.19
   4-oxobutanoate + L-glutamate <-> 4-aminobutanoate + 2-oxoglutarate  (intracellular)
   Genes: BMI_I194 or MetaCyc_GJUE_307_MONOMER

14. L-glutamate 1-carboxy-lyase (4-aminobutanoate-forming), EC 4.1.1.15, 4.1.1.19
   H(+) + L-glutamate <-> CO(2) + 4-aminobutanoate  (intracellular)
   Genes: BMI_II334 or MetaCyc_GJUE_2536_MONOMER

15. 4-aminobutyrate transaminase (pyruvate dependent), EC 2.6.1.-, 2.6.1.96
   4-oxobutanoate + L-alanine zwitterion <-> 4-aminobutanoate + pyruvate  (intracellular)
   Genes: BMI_I194

16. L-Alanine:2-oxoglutarate aminotransferase, EC 2.6.1.2
   pyruvate + L-glutamate <-> 2-oxoglutarate + L-alanine zwitterion  (intracellular)
   Genes: BMI_I1510

17. L-Aspartate ammonia-lyase, EC 3.5.1.38, 4.3.1.1
   NH4(+) + fumarate(2-) <-> L-aspartate(1-)  (intracellular)
   Genes: BMI_I1980 or MetaCyc_GJUE_1976_MONOMER

18. L-Citrulline:L-aspartate ligase (AMP-forming), EC 6.3.4.5
   H(+) + diphosphate(3-) + AMP + (N(omega)-L-arginino)succinate(1-) <-> L-citrulline zwitterion + ATP + L-aspartate(1-)  (intracellular)
   Genes: BMI_I77 or MetaCyc_GJUE_77_MONOMER

19. L-aspartate:L-glutamine amido-ligase (AMP-forming), EC 6.3.5.4
   H2O + ATP + L-glutamine zwitterion + L-aspartate(1-) <-> H(+) + diphosphate(3-) + AMP + L-asparagine zwitterion + L-glutamate  (intracellular)
   Genes: BMI_I1982 or BMI_I1984 or BMI_I289 or BMI_II56 or BMI_II57

20. L-Glutamate:ammonia ligase (ADP-forming), EC 6.3.1.2
   H(+) + L-glutamine zwitterion + ADP + phosphate <-> NH4(+) + ATP + L-glutamate  (intracellular)
   Genes: BMI_I1005 or BMI_II725 or BMI_II761 or BMI_II336 or MetaCyc_GJUE_2927_MONOMER or MetaCyc_GJUE_1004_MONOMER or MetaCyc_GJUE_2963_MONOMER

21. L-Glutamine amidohydrolase, EC 1.4.1.13, 1.4.7.1, 3.5.1.2, 3.5.1.38, 4.3.3.6, 6.3.5.4, 6.3.5.5
   H2O + L-glutamine zwitterion <-> NH4(+) + L-glutamate  (intracellular)
   Genes: BMI_II336 or BMI_I1005 or BMI_II725 or BMI_II761 or MetaCyc_GJUE_2258_MONOMER or MetaCyc_GJUE_2259_MONOMER or MetaCyc_GJUE_2538_MONOMER or MetaCyc_GJUE_1494_MONOMER or MetaCyc_GJUE_1499_MONOMER

22. (S)-1-pyrroline-5-carboxylate:NAD+ oxidoreductase, EC 1.5.1.-, 1.5.1.12
   2 H2O + (S)-1-pyrroline-5-carboxylate + NAD(+) <-> H(+) + NADH(2-) + L-glutamate  (intracellular)
   Genes: BMI_II715

23. (S)-1-pyrroline-5-carboxylate:NADP+ oxidoreductase, EC 1.5.1.12
   2 H2O + (S)-1-pyrroline-5-carboxylate + NADP(+) <-> H(+) + NADPH + L-glutamate  (intracellular)
   Genes: BMI_II715 or MetaCyc_GJUE_2917_MONOMER

24. L-glutamine:D-fructose-6-phosphate isomerase (deaminating), EC 2.6.1.16
   L-glutamine zwitterion + beta-D-fructofuranose 6-phosphate(2-) <-> 2-ammonio-2-deoxy-D-glucopyranose 6-phosphate(1-) + L-glutamate  (intracellular)
   Genes: BMI_II576 or BMI_II906 or MetaCyc_GJUE_2778_MONOMER or MetaCyc_GJUE_3108_MONOMER

25. Succinate-semialdehyde:NAD+ oxidoreductase, EC 1.2.1.16, 1.2.1.24
   2 H(+) + NADH(2-) + succinate(2-) <-> 4-oxobutanoate + H2O + NAD(+)  (intracellular)
   Genes: BMI_I1662 or BMI_II1077 or BMI_II396

26. Succinate-semialdehyde:NADP+ oxidoreductase, EC 1.2.1.16, 1.2.1.79
   2 H(+) + succinate(2-) + NADPH <-> 4-oxobutanoate + H2O + NADP(+)  (intracellular)
   Genes: BMI_I1662 or BMI_II1077 or BMI_II396 or MetaCyc_GJUE_2598_MONOMER or MetaCyc_GJUE_1658_MONOMER

27. 2-(Nomega-L-arginino)succinate arginine-lyase (fumarate-forming), EC 4.3.2.1
   L-argininium(1+) + fumarate(2-) <-> (N(omega)-L-arginino)succinate(1-)  (intracellular)
   Genes: BMI_I2004 or MetaCyc_GJUE_2000_MONOMER

Genes: BMI_I449, MetaCyc_GJUE_449_MONOMER, BMI_I846, MetaCyc_GJUE_844_MONOMER, BMI_I1704, MetaCyc_GJUE_1700_MONOMER, BMI_I1498, BMI_I1503, MetaCyc_GJUE_1494_MONOMER, MetaCyc_GJUE_1499_MONOMER, BMI_II595, MetaCyc_GJUE_2797_MONOMER, BMI_I1982, BMI_I1984, MetaCyc_GJUE_1978_MONOMER, MetaCyc_GJUE_1980_MONOMER, BMI_I1510, MetaCyc_GJUE_1506_MONOMER, BMI_I77, MetaCyc_GJUE_77_MONOMER, BMI_I1980, MetaCyc_GJUE_1976_MONOMER, BMI_I2004, MetaCyc_GJUE_2000_MONOMER, BMI_I1662, BMI_II1077, BMI_II396, MetaCyc_GJUE_2598_MONOMER, MetaCyc_GJUE_1658_MONOMER, BMI_I289, BMI_II56, BMI_II57, BMI_I1835, BMI_I230, MetaCyc_GJUE_2258_MONOMER, MetaCyc_GJUE_2259_MONOMER, MetaCyc_GJUE_230_MONOMER, BMI_II334, MetaCyc_GJUE_2536_MONOMER, BMI_I1005, BMI_II725, BMI_II761, BMI_II336, MetaCyc_GJUE_2927_MONOMER, MetaCyc_GJUE_1004_MONOMER, MetaCyc_GJUE_2963_MONOMER, MetaCyc_GJUE_2538_MONOMER, BMI_II715, MetaCyc_GJUE_2917_MONOMER, BMI_II576, BMI_II906, MetaCyc_GJUE_2778_MONOMER, MetaCyc_GJUE_3108_MONOMER, BMI_I194, MetaCyc_GJUE_307_MONOMER